External stimuli response > pathogen > defense mechanisms > systemic acquired resistance (SAR) > regulatory protein (SNI1)
Sequoiadendron giganteum, MapMan bin assignment (PLAZA 5.0)

Identifier: 26.9.3.1.3
Parent bin: External stimuli response > pathogen > defense mechanisms > systemic acquired resistance (SAR)

Genes assigned to this bin (3):
- SEGI_26564
- SEGI_30740
- SEGI_37534
